One subsystem of EMBL GEMs Halothiobacillus neapolitanus c2, a genome-scale metabolic model of Halothiobacillus neapolitanus c2: 10 reactions and 2 genes.
The model file names no subsystems; reactions are grouped by the subsystem or pathway that their identifiers have in BiGG, VMH, KEGG or MetaCyc, so a group may be only a fragment of its pathway.

reaction | equation | compartment | EC | gene rule | PMID
3 Hydroxyacyl ACPCoA Transacylase | (R)-3-Hydroxydecanoyl-[acyl-carrier protein] + CoA ⇌ Acyl carrier protein + (R)-Hydroxydecanoyl-CoA | cytosol | - | WP_012825130.1 | -
3 Hydroxyacyl ACPCoA Transacylase | (R)-3-Hydroxydodecanoyl-[acyl-carrier protein] + CoA ⇌ Acyl carrier protein + (R)-3-Hydroxydodecanoyl-CoA | cytosol | - | WP_012825130.1 | -
3 Hydroxyacyl ACPCoA Transacylase | (R)-3-Hydroxytetradecanoyl-[acyl-carrier protein] + CoA ⇌ Acyl carrier protein + (R)-3-hydroxytetradecanoyl-coa | cytosol | - | WP_012825130.1 | -
3 Hydroxyacyl ACPCoA Transacylase | (R)-3-Hydroxyhexanoyl-[acyl-carrier protein] + CoA ⇌ Acyl carrier protein + (R)-Hydroxyhexanoyl-CoA | cytosol | - | WP_012825130.1 | -
3 Hydroxyacyl ACPCoA Transacylase | (R)-3-Hydroxyoctanoyl-[acyl-carrier protein] + CoA ⇌ Acyl carrier protein + (R)-Hydroxyoctanoyl-CoA | cytosol | - | WP_012825130.1 | -
3R  3 Hydroxyacyl CoANADP oxidoreductase | 3-Oxooctanoyl-CoA + H+ + NADPH ⇌ NADP+ + (R)-Hydroxyoctanoyl-CoA | cytosol | 1.1.1.36 | WP_012824779.1 | -
3R  3 Hydroxyacyl CoANADP oxidoreductase | 3-Oxohexanoyl-CoA + H+ + NADPH ⇌ NADP+ + (R)-Hydroxyhexanoyl-CoA | cytosol | 1.1.1.36 | WP_012824779.1 | -
3R  3 Hydroxyacyl CoANADP oxidoreductase | 3-Oxotetradecanoyl-CoA + H+ + NADPH ⇌ NADP+ + (R)-3-hydroxytetradecanoyl-coa | cytosol | 1.1.1.36 | WP_012824779.1 | -
R  Hydroxyacyl CoANADP oxidoreductase | 3-Oxododecanoyl-CoA + H+ + NADPH ⇌ NADP+ + (R)-3-Hydroxydodecanoyl-CoA | cytosol | - | WP_012824779.1 | -
3R  3 Hydroxyacyl CoANADP oxidoreductase | 3-Oxodecanoyl-CoA + H+ + NADPH ⇌ NADP+ + (R)-Hydroxydecanoyl-CoA | cytosol | 1.1.1.36 | WP_012824779.1 | -

Genes: WP_012825130.1, WP_012824779.1

Subsystem: PHAs Metabolism